Other types of O-glycan biosynthesis in Anopheles gambiae str. PEST
Subsystem of Path2Models BMID000000141627, a genome-scale metabolic model of Anopheles gambiae str. PEST. It holds 8 reactions and 11 genes.
The model assigns no subsystems; reactions are grouped by the KEGG pathway of their KEGG reaction, so a group may be only a fragment of its pathway. Arrows are two-way because the pipeline did not curate directions.

- H(+) + UDP + procollagen 5-(D-galactosyloxy)-L-lysine ⇌ UDP-alpha-D-galactose + a [procollagen]-5-hydroxy-L-lysine in the intracellular. UDPgalactose:procollagen-5-hydroxy-L-lysine D-galactosyltransferase (EC 2.4.1.50), encoded by AgaP_AGAP012208 or MetaCyc_GDCH_25170_MONOMER. KEGG R03380.
- UDP + MNXM9275 ⇌ UDP-N-acetyl-alpha-D-glucosamine(2-) + MNXM7901 in the intracellular. UDP-D-GlcNAc:O-L-fucosylpeptide 3-beta-N-acetyl-D-glucosaminyltransferase (EC 2.4.1.222), encoded by AgaP_AGAP006439. KEGG R09296.
- UDP-D-glucose(2-) + MNXM7901 ⇌ MNXM13367 + UDP in the intracellular. MNXR61099_i (EC 2.4.1.-), encoded by AgaP_AGAP009562. KEGG R09316.
- GDP-beta-L-fucose(2-) + Protein serine ⇌ GDP(2-) + MNXM7901 in the intracellular. GDP-beta-L-fucose:polypeptide O-alpha-L-fucosyltransferase (EC 2.4.1.221), encoded by AgaP_AGAP000757 or AgaP_AGAP011338. KEGG R09295.
- UDP-N-acetyl-alpha-D-glucosamine(2-) + Protein serine ⇌ MNXM13377 + UDP in the intracellular. MNXR61094_i (EC 2.4.1.-), encoded by AgaP_AGAP006254. KEGG R09304.
- UDP + MNXM9307 ⇌ UDP-D-glucose(2-) + Protein serine in the intracellular. MNXR61098_i (EC 2.4.1.-), encoded by AgaP_AGAP004267. KEGG R09315.
- Dolichyl phosphate D-mannose + Protein serine ⇌ MNXM7893 + Dolichyl phosphate in the intracellular. MNXR48822_i (EC 2.4.1.109), encoded by AgaP_AGAP002674 or AgaP_AGAP010784. KEGG R07620.
- UDP-alpha-D-xylose + MNXM9307 ⇌ MNXM13349 + UDP in the intracellular. MNXR61084_i (EC 2.4.2.-), encoded by AgaP_AGAP010187. KEGG R09290.